Photosynthesis > photophosphorylation > photosystem I > LHC-I complex > component LHCa5
Phyllostachys edulis, MapMan bin assignment (PLAZA 5.0)

Identifier: 1.1.4.1.5
Parent bin: Photosynthesis > photophosphorylation > photosystem I > LHC-I complex

Genes assigned to this bin (2):
- PH02Gene02536
- PH02Gene18015
